# Lipid metabolism > fatty acid biosynthesis > endoplasmic reticulum-localized fatty acid elongase (FAE) system

Organism: Utricularia gibba
Source: MapMan bin assignment (PLAZA 5.0)

Lipid metabolism > fatty acid biosynthesis > endoplasmic reticulum-localized fatty acid elongase (FAE) system > fatty acid elongation complex (40):
unitig_0.g2610, unitig_21.g20488, unitig_26.g10018, unitig_26.g9019, unitig_32.g10765, unitig_32.g11158, unitig_32.g11665, unitig_32.g11892, unitig_37.g11943, unitig_37.g12226, unitig_37.g12290, unitig_37.g12373, unitig_46.g18420, unitig_46.g18423, unitig_46.g18581, unitig_46.g18669, unitig_52.g17186, unitig_699.g19941, unitig_736.g22316, unitig_736.g22434, unitig_736.g22452, unitig_747.g21137, unitig_747.g21885, unitig_747.g22019, unitig_748.g7373,
unitig_748.g8203, unitig_748.g8321, unitig_748.g8499, unitig_748.g8503, unitig_748.g8504, unitig_748.g8509, unitig_748.g8510, unitig_748.g8511, unitig_748.g8516, unitig_748.g8755, unitig_749.g13849, unitig_749.g14012, unitig_749.g14085, unitig_899.g14884, unitig_899.g15066

Lipid metabolism > fatty acid biosynthesis > endoplasmic reticulum-localized fatty acid elongase (FAE) system > very long chain fatty acid elongation (2):
- unitig_21.g20614
- unitig_8.g5000

Identifier: 5.1.6
Parent bin: Lipid metabolism > fatty acid biosynthesis
Child terms with annotated genes: Lipid metabolism > fatty acid biosynthesis > endoplasmic reticulum-localized fatty acid elongase (FAE) system > fatty acid elongation complex (40); Lipid metabolism > fatty acid biosynthesis > endoplasmic reticulum-localized fatty acid elongase (FAE) system > very long chain fatty acid elongation (2)
